Organism: Corynebacterium urealyticum DSM 7109. Proteins placed by automatic annotation (unreviewed entries).

Sub-pathway: CoA from (R)-pantothenate
Step 1 of 5: pantothenate kinase (EC 2.7.1.33). Genes: coaA (cu0603, B1VFM4)
  (R)-pantothenate + ATP = (R)-4'-phosphopantothenate + ADP + H(+) [RHEA:16373]
Step 3 of 5: phosphopantothenoylcysteine decarboxylase (EC 4.1.1.36); phosphopantothenate--cysteine ligase (CTP) (EC 6.3.2.5). Genes: coaBC (cu0974, B1VDN6)
  N-[(R)-4-phosphopantothenoyl]-L-cysteine + H(+) = (R)-4'-phosphopantetheine + CO2 [RHEA:16793]
  (R)-4'-phosphopantothenate + L-cysteine + CTP = N-[(R)-4-phosphopantothenoyl]-L-cysteine + CMP + diphosphate + H(+) [RHEA:19397]
Step 4 of 5: pantetheine-phosphate adenylyltransferase (EC 2.7.7.3). Genes: coaD (cu0785, B1VG56)
  (R)-4'-phosphopantetheine + ATP + H(+) = 3'-dephospho-CoA + diphosphate [RHEA:19801]
Step 5 of 5: dephospho-CoA kinase (EC 2.7.1.24). Genes: coaE (cu1132, B1VH51)
  3'-dephospho-CoA + ATP = ADP + CoA + H(+) [RHEA:18245]

Pathway: coenzyme A biosynthesis (cofactor biosynthesis) in Corynebacterium urealyticum DSM 7109.
